Fluorobenzoate degradation - Hymenobacter busanensis
KEGG pathway hbn00364
Organism: Hymenobacter busanensis (Prokaryotes > Bacteria > Bacteroidota > Hymenobacter)
Projected from a reference pathway through KEGG orthologs, so not all of it need apply to this organism.
Only part of this genome's gene assignments is listed here.
Class: Metabolism > Xenobiotics biodegradation and metabolism

Reactions:
5-Fluoromuconolactone => 2-Maleylacetate. 5-Fluoromuconolactone + H2O <=> 2-Maleylacetate + Hydrofluoric acid (R08120, EC 3.1.1.45). Catalysed by carboxymethylenebutenolidase: GUY19_05855.
4-Fluoromuconolactone => 2-Maleylacetate. 4-Fluoromuconolactone + H2O <=> 2-Maleylacetate + Hydrofluoric acid (R08121, EC 3.1.1.45). Catalysed by carboxymethylenebutenolidase: GUY19_05855.
